Organism: Solanum tuberosum
Source: MapMan bin assignment (Mercator4 v7, UniTato)

Histone reader component *(AIPP3) (1):
Soltu.DM.08G027800

Regulatory component *(AIPP2) (1):
Soltu.DM.03G020460

3 (2):
Soltu.DM.02G017950, Soltu.DM.09G000450

MapMan bin: Chromatin organisation > epigenetic state regulation > RNA-independent DNA methylation > BAH-PHD-CPL chromatin silencing regulator complex
Identifier: 11.5.2.7
Parent bin: Chromatin organisation > epigenetic state regulation > RNA-independent DNA methylation
Child terms with annotated genes: Chromatin organisation > epigenetic state regulation > RNA-independent DNA methylation > BAH-PHD-CPL chromatin silencing regulator complex > histone methylation reader component *(AIPP3) (1); Chromatin organisation > epigenetic state regulation > RNA-independent DNA methylation > BAH-PHD-CPL chromatin silencing regulator complex > regulatory component *(AIPP2) (1); 11 > 5 > 2 > 7 > 3 (2)
